Organism: Eutrema salsugineum. PlantSEED functional roles with their genes and reactions; genes were assigned by protein similarity to curated Arabidopsis enzymes.

1-aminocyclopropane-1-carboxylate synthase (EC 4.4.1.14)
  genes: Thhalv10028605m, Thhalv10029359m, Thhalv10007457m, Thhalv10027427m, Thhalv10000582m, Thhalv10005927m, Thhalv10004145m, Thhalv10027155m, Thhalv10011085m
  S-Adenosyl-L-methionine <=> H+ + 5-Methylthioadenosine + 1-Aminocyclopropane-1-carboxylate
5'-methylthioadenosine nucleosidase (EC 3.2.2.16)
  genes: Thhalv10026821m, Thhalv10025990m
  H2O + 5-Methylthioadenosine <=> Adenine + 5-Methylthio-D-ribose
5-methylthioribose kinase (EC 2.7.1.100)
  genes: Thhalv10011522m
  ATP + 5-Methylthio-D-ribose <=> ADP + H+ + methylthioribose-1-phosphate
Methylthioribose-1-phosphate isomerase (EC 5.3.1.23)
  genes: Thhalv10002579m
  methylthioribose-1-phosphate <=> methylthioribulose-1-phosphate
Methylthioribulose-1-phosphate dehydratase (EC 4.2.1.109)
  genes: Thhalv10013244m
  methylthioribulose-1-phosphate => H2O + 2,3-diketo5-methylthio-1-phosphopentane
2,3-diketo-5-methylthiopentyl-1-phosphate enolase-phosphatase (EC 3.1.3.77)
  genes: Thhalv10013244m
  2,3-diketo5-methylthio-1-phosphopentane <=> 2-Hydroxy-3-keto-5-methylthiopentenyl-1-phosphate
  H2O + 2-Hydroxy-3-keto-5-methylthiopentenyl-1-phosphate => Phosphate + 1,2-dihydroxy-3-keto-5-methylthiopentene
1,2-dihydroxy-3-keto-5-methylthiopentene dioxygenase (EC 1.13.11.54)
  genes: Thhalv10026306m, Thhalv10026305m, Thhalv10003271m
  O2 + 1,2-dihydroxy-3-keto-5-methylthiopentene => Formate + 2 H+ + 4-methylthio 2-oxobutyrate
Adenosylhomocysteinase (EC 3.3.1.1)
  genes: Thhalv10024750m, Thhalv10002505m
  H2O + S-Adenosyl-homocysteine <=> Homocysteine + Adenosine
Homocysteine S-methyltransferase (EC 2.1.1.10)
  genes: Thhalv10006074m, Thhalv10004584m, Thhalv10021051m
  S-Adenosyl-L-methionine + Homocysteine <=> S-Adenosyl-homocysteine + L-Methionine + H+
  Homocysteine + S-Methyl-L-methionine <=> 2 L-Methionine + H+
S-adenosylmethionine synthetase (EC 2.5.1.6)
  genes: Thhalv10028715m, Thhalv10001487m, Thhalv10007845m, Thhalv10020887m, Thhalv10016774m
  H2O + ATP + L-Methionine => Phosphate + PPi + S-Adenosyl-L-methionine
Homoserine kinase (EC 2.7.1.39)
  genes: Thhalv10022738m
  ATP + L-Homoserine <=> ADP + H+ + O-Phospho-L-homoserine
Cystathionine beta-lyase (EC 4.4.1.8)
  genes: Thhalv10005955m
  H2O + L-Cystathionine <=> NH3 + Pyruvate + Homocysteine
5-methyltetrahydropteroyltriglutamate--homocysteine methyltransferase (EC 2.1.1.14)
  genes: Thhalv10020127m, Thhalv10012712m, Thhalv10012750m
  Homocysteine + 5-Methyltetrahydropteroyltri-L-glutamate => L-Methionine + tetrahydropteroyl tri-L-glutamate
  Homocysteine + 5-Methyltetrahydrofolate => L-Methionine + Tetrahydrofolate
Methionine S-methyltransferase (EC 2.1.1.12)
  genes: Thhalv10028379m
  S-Adenosyl-L-methionine + L-Methionine <=> S-Adenosyl-homocysteine + S-Methyl-L-methionine
Cysteine synthase (EC 2.5.1.47)
  genes: Thhalv10001481m, Thhalv10021151m, Thhalv10025734m, Thhalv10006044m, Thhalv10005989m
  Acetyl-CoA + L-Serine + H2S <=> CoA + Acetate + L-Cysteine
Serine acetyltransferase (EC 2.3.1.30)
  genes: Thhalv10014167m, Thhalv10012384m, Thhalv10022779m, Thhalv10025792m, Thhalv10020893m
  Acetyl-CoA + L-Serine + H2S <=> CoA + Acetate + L-Cysteine

PlantSEED subsystem: Methionine and cysteine metabolism.
Class: Amino acids
MetaCyc pathways covered: S-adenosyl-L-methionine cycle II; S-methyl-L-methionine cycle; L-methionine biosynthesis II (plants); homocysteine and cysteine interconversion